Selenocompound metabolism in Cupriavidus nantongensis
Subsystem of 1796606.3 (emmamglass/ProbioticsAndWomensHealth), a genome-scale metabolic model of Cupriavidus nantongensis. It holds 7 reactions and 34 genes.
The model file names no subsystems; reactions are grouped by the subsystem or pathway that their identifiers have in BiGG, VMH, KEGG or MetaCyc, so a group may be only a fragment of its pathway.
Identifiers like bra:BRADO1063 are KEGG genes, often of other species, which seem to stand in for this genome's matching genes.

reaction | equation | compartment | EC | gene rule | PMID
rxn23129_c: ATP:selenate adenylyltransferase | Selenate + ATP <=> PPi + Adenylylselenate | cytosol | 2.7.7.4 | bra:BRADO1063 or reh:H16_A2996 or saci:Sinac_4068 or pmob:HG718_01310 or rpt:Rpal_0824 or rpc:RPC_4017 or mee:DA075_27050 or nio:NITINOP_1277 or aol:S58_11700 or doe:DENOEST_2560 or rpj:N234_17070 | -
rxn32752_c: Hydrogen selenide:NADP+ oxidoreductase | Selenite + 3 NADPH + 4 H+ <=> 3 H2O + 3 NADP + Selenide | cytosol | 1.8.1.-, 1.8.1.9 | cti:RALTA_A1176 or bprs:CK3_07190 or actn:L083_6438 or ipo:Ilyop_2474 or vff:VITFI_CDS1211 or sali:L593_11230 or cti:RALTA_B0915 or cti:RALTA_A2094 or mhad:B586_16720 or reh:H16_A0753 or dtx:ATSB10_04810 or chy:CHY_0560 | -
rxn27531_c: Selenide,Water Dikinase | H2O + ATP + Selenide <=> Selenophosphate + Phosphate + AMP + H+ | cytosol | 2.7.9.3 | bmed:GYM46_14115 or lvs:LOKVESSMR4R_02342 or cti:RALTA_A0268 | -
rxn16213_c: methaneselenol:NADP+ oxidoreductase | Methylselenic acid + 2 NADPH + 3 H+ <=> Methaneselenol + 2 H2O + 2 NADP | cytosol | 1.8.1.9 | cti:RALTA_A1176 or bprs:CK3_07190 or actn:L083_6438 or ipo:Ilyop_2474 or vff:VITFI_CDS1211 or sali:L593_11230 or cti:RALTA_B0915 or cti:RALTA_A2094 or mhad:B586_16720 or reh:H16_A0753 or dtx:ATSB10_04810 or chy:CHY_0560 | -
rxn03263_c: Selenomethionine methanethiol-lyase (deaminating) | Selenomethionine + H2O <=> Methaneselenol + NH3 + 2-Oxobutyrate | cytosol | 4.4.1.1, 4.4.1.11 | cbi:CLJ_B0032 | -
rxn03379_c: Selenocystathionine L-homocysteine-lyase (deaminating) | Selenocystathionine + H2O <=> NH3 + Pyruvate + Selenohomocysteine | cytosol | 4.4.1.8 | bpx:BUPH_08266 or aro:B0909_16700 or pst:PSPTO_2632 or cti:RALTA_A1361 | -
rxn16206_c: 5-methyltetrahydropteroyltri-L-glutamate:L-selenohomocysteine Se-methyltransferase | 5-Methyltetrahydropteroyltri-L-glutamate + Selenohomocysteine <=> Tetrahydropteroyltri-L-glutamate + Selenomethionine | cytosol | 2.1.1.13, 2.1.1.14 | cti:RALTA_A0094 or cox:E0W60_11350 or cti:RALTA_B1420 | -